1-deoxy-D-xylulose 5-phosphate biosynthesis in Streptomyces griseofuscus

Class: Metabolic intermediate biosynthesis. Proteins placed by automatic annotation (unreviewed entries).

Sub-pathway: 1-deoxy-D-xylulose 5-phosphate from D-glyceraldehyde 3-phosphate and pyruvate
Step 1 of 1: 1-deoxy-D-xylulose-5-phosphate synthase (EC 2.2.1.7). Genes: dxs (CQW44_07815, A0A3R8QK82), dxs (CQW44_21410, A0A3R8RDU7)
  D-glyceraldehyde 3-phosphate + pyruvate + H(+) = 1-deoxy-D-xylulose 5-phosphate + CO2 [RHEA:12605]
